L-threonine degradation via oxydo-reductase pathway in Solihabitans fulvus

Class: Amino-acid degradation. Proteins placed by automatic annotation (unreviewed entries).

Sub-pathway: glycine from L-threonine
Step 1 of 2: L-threonine 3-dehydrogenase (EC 1.1.1.103). Genes: tdh (F0L68_25925, A0A5B2X0J9)
  L-threonine + NAD(+) = (2S)-2-amino-3-oxobutanoate + NADH + H(+) [RHEA:13161]
Step 2 of 2: glycine C-acetyltransferase (EC 2.3.1.29). Genes: kbl (F0L68_25930, A0A5B2X177)
  glycine + acetyl-CoA = (2S)-2-amino-3-oxobutanoate + CoA [RHEA:20736]
